Carbohydrate-active enzymes of one genome, by CAZy family (locus or protein name [GenBank protein]).
Glycoside Hydrolases (GH) in 38 proteins; GlycosylTransferases (GT) in 48 proteins; Polysaccharide Lyases (PL) in 1 proteins; Carbohydrate Esterases (CE) in 4 proteins; Auxiliary Activitys (AA) in 1 proteins; Carbohydrate-Binding Modules (CBM) in 17 proteins

GH1
  ACSTS3_13130 [XYH65134.1]
GH3
  ACSTS3_10835 [XYH69072.1]
  ACSTS3_03535 [XYH67663.1]
  ACSTS3_17285 [XYH65937.1]
GH5
  ACSTS3_03315 [XYH67619.1]
  ACSTS3_22120 [XYH66867.1]
GH13
  ACSTS3_03835 [XYH67719.1]
  ACSTS3_12045 [XYH64929.1]
  ACSTS3_05215 [XYH67983.1]
  ACSTS3_03840 [XYH67720.1]
  ACSTS3_03795 [XYH67712.1]
GH18+CBM5
  ACSTS3_10025 [XYH68916.1]
GH18+CBM5+CBM73+GH18
  ACSTS3_09955 [XYH68902.1]
GH19
  ACSTS3_22730 [XYH66989.1]
  ACSTS3_16755 [XYH65835.1]
  ACSTS3_16935 (fragment) [XYH65869.1]
GH19+CBM5+CBM5+CBM5
  ACSTS3_18000 [XYH66077.1]
GH20
  ACSTS3_10020 [XYH68915.1]
GH23
  ACSTS3_09190 [XYH68753.1]
GH23+CBM50+CBM50
  ACSTS3_17655 [XYH66010.1]
GH25
  ACSTS3_22435 [XYH66930.1]
GH31
  ACSTS3_05045 [XYH67949.1]
  ACSTS3_06005 [XYH68136.1]
GH65
  ACSTS3_03830 [XYH69147.1]
GH73+CBM50
  ACSTS3_13725 [XYH65251.1]
GH92
  ACSTS3_01885 [XYH67347.1]
  ACSTS3_01870 [XYH67344.1]
GH99
  ACSTS3_01695 [XYH67310.1]
GH104
  ACSTS3_22700 [XYH66983.1]
  ACSTS3_22740 [XYH66991.1]
GH109
  ACSTS3_00115 [XYH67008.1]
GH113
  ACSTS3_20685 [XYH66599.1]
GH171
  ACSTS3_12095 [XYH64939.1]
GHnc
  ACSTS3_16965 [XYH65875.1]
  ACSTS3_14445 [XYH65394.1]
GT2
  ACSTS3_02580 [XYH69140.1]
  ACSTS3_13855 [XYH65276.1]
  ACSTS3_20625 [XYH66587.1]
  ACSTS3_09230 [XYH68760.1]
  ACSTS3_04850 [XYH67910.1]
  ACSTS3_12530 [XYH65024.1]
  ACSTS3_13885 [XYH65282.1]
  ACSTS3_18970 [XYH66262.1]
  ACSTS3_15740 [XYH65640.1]
  ACSTS3_08695 [XYH68658.1]
  ACSTS3_22150 [XYH66873.1]
  ACSTS3_07255 [XYH68381.1]
  ACSTS3_19890 [XYH66446.1]
  ACSTS3_03035 [XYH67564.1]
  ACSTS3_20720 [XYH66606.1]
  ACSTS3_20725 [XYH66607.1]
  ACSTS3_01955 [XYH67361.1]
  ACSTS3_12540 [XYH65026.1]
  ACSTS3_00505 [XYH67078.1]
GT4
  ACSTS3_05690 (BshA) [XYH68074.1]
  ACSTS3_02570 [XYH67482.1]
  ACSTS3_17555 [XYH65990.1]
  ACSTS3_17525 [XYH65984.1]
  ACSTS3_05285 [XYH67997.1]
  ACSTS3_07250 [XYH68380.1]
  ACSTS3_07290 [XYH68388.1]
  ACSTS3_07215 [XYH68373.1]
  ACSTS3_07295 [XYH68389.1]
GT5
  ACSTS3_05990 [XYH68133.1]
  ACSTS3_19005 (fragment) [XYH66269.1]
GT9
  ACSTS3_17465 [XYH65972.1]
  ACSTS3_02585 [XYH67484.1]
GT19
  ACSTS3_15470 (LpxB) [XYH65587.1]
GT28
  ACSTS3_12965 (MurG) [XYH65103.1]
GT30
  ACSTS3_13300 [XYH65167.1]
GT51
  ACSTS3_18415 (MtgA) [XYH69198.1]
  ACSTS3_17040 [XYH65890.1]
  ACSTS3_16335 (PbpC) [XYH65755.1]
  ACSTS3_08855 [XYH68690.1]
  ACSTS3_02160 [XYH67401.1]
GT113
  ACSTS3_04515 [XYH69220.1]
GT119
  ACSTS3_15425 (RodA) [XYH65578.1]
  ACSTS3_12970 [XYH65104.1]
GTnc
  ACSTS3_19810 [XYH66430.1]
  ACSTS3_01500 [XYH67271.1]
  ACSTS3_17565 [XYH65992.1]
  ACSTS3_22125 [XYH66868.1]
  ACSTS3_04980 [XYH67936.1]
PLnc
  ACSTS3_04455 [XYH67835.1]
CE4
  ACSTS3_15185 [XYH65531.1]
  ACSTS3_15770 [XYH65646.1]
CE11
  ACSTS3_06560 [XYH68245.1]
CE14
  ACSTS3_09055 (Bshb1) [XYH68728.1]
AA10+CBM73
  ACSTS3_14730 [XYH65444.1]
CBM5+GHnc+CBM5+CBM5
  ACSTS3_09970 [XYH68905.1]
CBM32+CBM32
  ACSTS3_01905 [XYH67351.1]
CBM48+GH13
  ACSTS3_06000 (GlgB) [XYH68135.1]
CBM50
  ACSTS3_07075 [XYH68345.1]
  ACSTS3_05500 [XYH68038.1]
CBM50+CBM50
  ACSTS3_02440 [XYH67456.1]
CBM73
  ACSTS3_09700 [XYH68851.1]
  ACSTS3_14535 [XYH65408.1]
CBM73+GH19
  ACSTS3_09975 [XYH68906.1]
CBMnc
  ACSTS3_09345 [XYH68783.1]

Together, these records describe Aquimarina muelleri SJ_Lobster_29.